Protein homeostasis > ubiquitin-proteasome system > ubiquitin-fold protein conjugation > ubiquitin conjugation (ubiquitylation) > ubiquitin-ligase E3 activities > RING-domain E3 ligase activities > RING-H2-class ligase activities > BTL-subclass ligase
Acer truncatum, MapMan bin assignment (PLAZA 5.0)

Identifier: 19.2.2.1.4.3.3.2
Parent bin: Protein homeostasis > ubiquitin-proteasome system > ubiquitin-fold protein conjugation > ubiquitin conjugation (ubiquitylation) > ubiquitin-ligase E3 activities > RING-domain E3 ligase activities > RING-H2-class ligase activities

Genes assigned to this bin (8):
- Atru.chr3.3966
- Atru.chr2.1301
- Atru.chr12.414
- Atru.chr8.57
- Atru.chr9.123
- Atru.chr1.1508
- Atru.chr13.269
- Atru.chr3.2059
